Vegetative structure development

Organism: Hordeum vulgare
Source: Plant Reactome R-HVU-9031670; GO: developmental vegetative growth (GO:0080186)

Inferred computationally, by protein orthology, from the curated rice pathway; names of forms and residue numbers follow that pathway's proteins.

Parent pathway: Growth and developmental processes
Sub-pathways:
- Root structure development

Members (sub-pathways included) (40): HORVU.MOREX.r3.5HG0485450, HORVU.MOREX.r3.6HG0631730, HORVU.MOREX.r3.7HG0636890, LOC123399381, LOC123400210, LOC123401618, LOC123401738, LOC123402860, LOC123403970, LOC123406977, LOC123407173, LOC123410008, LOC123410275, LOC123411161, LOC123411331, LOC123425226, LOC123425454, LOC123425981, LOC123426335, LOC123427002, LOC123427123, LOC123430964, LOC123436626, LOC123439692, LOC123439751, LOC123440588, LOC123443377, LOC123444371, LOC123444433, LOC123444861, LOC123444962, LOC123445055, LOC123445059, LOC123445241, LOC123447791, LOC123448866, LOC123448946, LOC123452146, LOC123452176, LOC123452695